XMP biosynthesis via de novo pathway in Stegodyphus mimosarum

Class: Purine metabolism. Proteins placed by automatic annotation (unreviewed entries).

Sub-pathway: XMP from IMP
Step 1 of 1: IMP dehydrogenase (EC 1.1.1.205). Genes: X975_10757 (A0A087TQA0)
  IMP + NAD(+) + H2O = XMP + NADH + H(+) [RHEA:11708]
